Alpha-ribazole biosynthesis in Actinacidiphila glaucinigra

Class: Nucleoside biosynthesis. Proteins placed by automatic annotation (unreviewed entries).

Sub-pathway: alpha-ribazole from 5,6-dimethylbenzimidazole
Step 1 of 2: nicotinate-nucleotide--dimethylbenzimidazole phosphoribosyltransferase (EC 2.4.2.21). Genes: SAMN05216252_101408 (A0A238ZMH8), cobT (SAMN05216252_1391, A0A239NL79)
  5,6-dimethylbenzimidazole + nicotinate beta-D-ribonucleotide = alpha-ribazole 5'-phosphate + nicotinate + H(+) [RHEA:11196]
